Target: Acbd4
Organism: Rattus norvegicus (translated from human by orthology)
Evidence: text mining, prediction, high-throughput screens or automatic expansion of pathway diagrams; not curated as such by hand
Identifier: Q6DGF9
Protein name: Acyl-CoA-binding domain-containing protein 4

Text-mined or predicted regulation:
Transcription factors without a cited paper, each regulates transcription of Acbd4: A0A8I5ZMQ8 [ENCODE-proximal, HOCOMOCO, JASPAR, PAZAR, DoRothEA confidence C]; A6IHU9, Egr1, Ets1, Fos, Foxp1, Hnf4a, Tfap2c [PAZAR, DoRothEA confidence D]; Rad21, Smc3, Zbtb7a [ENCODE-proximal]